Membrane Lipid Metabolism in Microbacterium ginsengisoli DSM 18659
Subsystem of EMBL GEMs Microbacterium ginsengisoli DSM 18659, a genome-scale metabolic model of Microbacterium ginsengisoli DSM 18659. It holds 51 reactions and 18 genes.
The model file names no subsystems; reactions are grouped by the subsystem or pathway that their identifiers have in BiGG, VMH, KEGG or MetaCyc, so a group may be only a fragment of its pathway.

- Butanoyl-CoA + FAD <-> Crotonoyl-CoA + FADH2 in the cytosol. Acyl-CoA dehydrogenase (butanoyl-CoA) (EC 1.3.99.3), encoded by RR49_RS06520 [WP_045247266_1] or RR49_RS07130 [WP_045247387_1] or RR49_RS07970 [WP_045247535_1].
- (S)-3-Hydroxybutanoyl-CoA <-> Crotonoyl-CoA + H2O in the cytosol. 3-hydroxyacyl-CoA dehydratase (3-hydroxybutanoyl-CoA) (EC 4.2.1.55), encoded by RR49_RS04700 [WP_005054989_1] or RR49_RS00490 [WP_045245788_1] or RR49_RS07470 [WP_045247457_1] or RR49_RS09405 [WP_045247810_1] or RR49_RS10515 [WP_045248172_1].
- FAD + Hexanoyl-CoA (n-C6:0CoA) <-> FADH2 + Trans-Hex-2-enoyl-CoA in the cytosol. Acyl-CoA dehydrogenase (hexanoyl-CoA) (EC 1.3.99.3), encoded by RR49_RS06520 [WP_045247266_1] or RR49_RS07130 [WP_045247387_1] or RR49_RS07970 [WP_045247535_1].
- (S)-3-Hydroxyhexanoyl-CoA <-> H2O + Trans-Hex-2-enoyl-CoA in the cytosol. 3-hydroxyacyl-CoA dehydratase (3-hydroxyhexanoyl-CoA) (EC 4.2.1.74), encoded by RR49_RS04700 [WP_005054989_1] or RR49_RS00490 [WP_045245788_1] or RR49_RS07470 [WP_045247457_1] or RR49_RS09405 [WP_045247810_1] or RR49_RS10515 [WP_045248172_1].
- FAD + Octanoyl-CoA (n-C8:0CoA) <-> FADH2 + Trans-Oct-2-enoyl-CoA in the cytosol. Acyl-CoA dehydrogenase (octanoyl-CoA) (EC 1.3.99.3), encoded by RR49_RS06520 [WP_045247266_1] or RR49_RS07130 [WP_045247387_1] or RR49_RS07970 [WP_045247535_1].
- (S)-3-Hydroxyoctanoyl-CoA <-> H2O + Trans-Oct-2-enoyl-CoA in the cytosol. 3-hydroxyacyl-CoA dehydratase (3-hydroxyoctanoyl-CoA) (EC 4.2.1.74), encoded by RR49_RS04700 [WP_005054989_1] or RR49_RS00490 [WP_045245788_1] or RR49_RS07470 [WP_045247457_1] or RR49_RS09405 [WP_045247810_1] or RR49_RS10515 [WP_045248172_1].
- Dodecanoyl-CoA (n-C12:0CoA) + FAD -> Trans-Dodec-2-enoyl-CoA + FADH2 in the cytosol. Acyl-CoA dehydrogenase (dodecanoyl-CoA) (EC 1.3.99.3), encoded by RR49_RS06520 [WP_045247266_1] or RR49_RS07130 [WP_045247387_1] or RR49_RS07970 [WP_045247535_1].
- (S)-3-Hydroxydodecanoyl-CoA <-> Trans-Dodec-2-enoyl-CoA + H2O in the cytosol. 3-hydroxyacyl-CoA dehydratase (3-hydroxydodecanoyl-CoA) (EC 4.2.1.74), encoded by RR49_RS04700 [WP_005054989_1] or RR49_RS00490 [WP_045245788_1] or RR49_RS07470 [WP_045247457_1] or RR49_RS09405 [WP_045247810_1] or RR49_RS10515 [WP_045248172_1].
- FAD + Tetradecanoyl-CoA (n-C14:0CoA) <-> FADH2 + Trans-Tetradec-2-enoyl-CoA in the cytosol. Acyl-CoA dehydrogenase (tetradecanoyl-CoA) (EC 1.3.99.3), encoded by RR49_RS06520 [WP_045247266_1] or RR49_RS07130 [WP_045247387_1] or RR49_RS07970 [WP_045247535_1].
- Tetradecenoyl-CoA (n-C14:1CoA) <-> Trans-Tetradec-2-enoyl-CoA in the cytosol. 3-cis-2-trans-enoyl-CoA isomerase (EC 5.3.3.8), encoded by RR49_RS04700 [WP_005054989_1] or RR49_RS07470 [WP_045247457_1] or RR49_RS09405 [WP_045247810_1].
- (S)-3-Hydroxytetradecanoyl-CoA <-> H2O + Trans-Tetradec-2-enoyl-CoA in the cytosol. 3-hydroxyacyl-CoA dehydratase (3-hydroxytetradecanoyl-CoA) (EC 4.2.1.74), encoded by RR49_RS04700 [WP_005054989_1] or RR49_RS00490 [WP_045245788_1] or RR49_RS07470 [WP_045247457_1] or RR49_RS09405 [WP_045247810_1] or RR49_RS10515 [WP_045248172_1].
- FAD + Stearoyl-CoA (n-C18:0CoA) <-> FADH2 + Trans-Octadec-2-enoyl-CoA in the cytosol. Acyl-CoA dehydrogenase (octadecanoyl-CoA), encoded by RR49_RS06520 [WP_045247266_1] or RR49_RS07130 [WP_045247387_1] or RR49_RS07970 [WP_045247535_1].
- Octadecenoyl-CoA (n-C18:1CoA) <-> Trans-Octadec-2-enoyl-CoA in the cytosol. 3-cis-2-trans-enoyl-CoA isomerase (EC 5.3.3.8), encoded by RR49_RS04700 [WP_005054989_1] or RR49_RS07470 [WP_045247457_1] or RR49_RS09405 [WP_045247810_1].
- (S)-3-Hydroxyoctadecanoyl-CoA <-> H2O + Trans-Octadec-2-enoyl-CoA in the cytosol. 3-hydroxyacyl-CoA dehydratase (3-hydroxyoctadecanoyl-CoA) (EC 4.2.1.134), encoded by RR49_RS04700 [WP_005054989_1] or RR49_RS07470 [WP_045247457_1] or RR49_RS09405 [WP_045247810_1] or RR49_RS10515 [WP_045248172_1].
- Hexadecenoyl-CoA (n-C16:1CoA) <-> Trans-Hexadec-2-enoyl-CoA in the cytosol. 3-cis-2-trans-enoyl-CoA isomerase (EC 5.3.3.8), encoded by RR49_RS04700 [WP_005054989_1] or RR49_RS07470 [WP_045247457_1] or RR49_RS09405 [WP_045247810_1].
- FAD + Palmitoyl-CoA (n-C16:0CoA) <-> FADH2 + Trans-Hexadec-2-enoyl-CoA in the cytosol. Acyl-CoA dehydrogenase (hexadecanoyl-CoA) (EC 1.3.99.3), encoded by RR49_RS06520 [WP_045247266_1] or RR49_RS07130 [WP_045247387_1] or RR49_RS07970 [WP_045247535_1].
- (S)-3-Hydroxyhexadecanoyl-CoA <-> H2O + Trans-Hexadec-2-enoyl-CoA in the cytosol. 3-hydroxyacyl-CoA dehydratase (3-hydroxyhexadecanoyl-CoA) (EC 4.2.1.74), encoded by RR49_RS04700 [WP_005054989_1] or RR49_RS00490 [WP_045245788_1] or RR49_RS07470 [WP_045247457_1] or RR49_RS09405 [WP_045247810_1] or RR49_RS10515 [WP_045248172_1].
- 2 Acetyl-CoA <-> Acetoacetyl-CoA + CoA in the cytosol. Acetyl-CoA C-acetyltransferase (EC 2.3.1.9), encoded by RR49_RS04665 [WP_045246910_1] or RR49_RS08220 [WP_045247601_1] or RR49_RS10520 [WP_045248048_1] or RR49_RS12940 [WP_045248496_1] or WP_084603757.1.
- Acetoacetyl-CoA + H+ + NADH <-> (S)-3-Hydroxybutanoyl-CoA + NAD+ in the cytosol. 3-hydroxyacyl-CoA dehydrogenase (acetoacetyl-CoA) (EC 1.1.1.35), encoded by RR49_RS04695 [WP_005054991_1] or RR49_RS10515 [WP_045248172_1].
- (S)-3-Hydroxybutanoyl-CoA + NAD+ -> Acetoacetyl-CoA + H+ + NADH in the cytosol. 3-hydroxyacyl-CoA dehydrogenase (acetoacetyl-CoA) (EC 1.1.1.35), encoded by RR49_RS07475 [WP_045247458_1] or RR49_RS10515 [WP_045248172_1].
- Acetoacetyl-CoA + CoA -> 2 Acetyl-CoA in the cytosol. 3-ketoacyl-CoA thiolase (EC 2.3.1.9), encoded by RR49_RS08220 [WP_045247601_1] or RR49_RS10520 [WP_045248048_1].
- Acetyl-CoA + Butanoyl-CoA <-> 3-Oxohexanoyl-CoA + CoA in the cytosol. Acetyl-CoA C-acyltransferase (butanoyl-CoA) (r) (EC 2.3.1.9), encoded by RR49_RS08220 [WP_045247601_1] or RR49_RS10520 [WP_045248048_1] or WP_084603757.1.
- 3-Oxohexanoyl-CoA + H+ + NADH <-> (S)-3-Hydroxyhexanoyl-CoA + NAD+ in the cytosol. 3-hydroxyacyl-CoA dehydrogenase (3-oxohexanoyl-CoA) (EC 1.1.1.35), encoded by RR49_RS04695 [WP_005054991_1] or RR49_RS10515 [WP_045248172_1].
- (S)-3-Hydroxyhexanoyl-CoA + NAD+ -> 3-Oxohexanoyl-CoA + H+ + NADH in the cytosol. 3-hydroxyacyl-CoA dehydrogenase (3-oxohexanoyl-CoA) (EC 1.1.1.35), encoded by RR49_RS07475 [WP_045247458_1] or RR49_RS10515 [WP_045248172_1].
- Acetyl-CoA + Hexanoyl-CoA (n-C6:0CoA) <-> 3-Oxooctanoyl-CoA + CoA in the cytosol. Acetyl-CoA C-acyltransferase (hexanoyl-CoA) (r) (EC 2.3.1.9), encoded by RR49_RS08220 [WP_045247601_1] or RR49_RS10520 [WP_045248048_1] or WP_084603757.1.
- 3-Oxooctanoyl-CoA + H+ + NADH <-> (S)-3-Hydroxyoctanoyl-CoA + NAD+ in the cytosol. 3-hydroxyacyl-CoA dehydrogenase (3-oxooctanoyl-CoA) (EC 1.1.1.35), encoded by RR49_RS04695 [WP_005054991_1] or RR49_RS10515 [WP_045248172_1].
- (S)-3-Hydroxyoctanoyl-CoA + NAD+ -> 3-Oxooctanoyl-CoA + H+ + NADH in the cytosol. 3-hydroxyacyl-CoA dehydrogenase (3-oxooctanoyl-CoA) (EC 1.1.1.35), encoded by RR49_RS07475 [WP_045247458_1] or RR49_RS10515 [WP_045248172_1].
- Acetyl-CoA + Octanoyl-CoA (n-C8:0CoA) <-> 3-Oxodecanoyl-CoA + CoA in the cytosol. Acetyl-CoA C-acyltransferase (octanoyl-CoA) (r) (EC 2.3.1.9), encoded by RR49_RS08220 [WP_045247601_1] or RR49_RS10520 [WP_045248048_1] or WP_084603757.1.
- 3-Oxodecanoyl-CoA + H+ + NADH <-> (S)-3-Hydroxydecanoyl-CoA + NAD+ in the cytosol. 3-hydroxyacyl-CoA dehydrogenase (3-oxodecanoyl-CoA) (EC 1.1.1.35), encoded by RR49_RS04695 [WP_005054991_1] or RR49_RS10515 [WP_045248172_1].
- (S)-3-Hydroxydecanoyl-CoA <-> Trans-Dec-2-enoyl-CoA + H2O in the cytosol. 3-hydroxyacyl-CoA dehydratase (3-hydroxydecanoyl-CoA) (EC 4.2.1.74), encoded by RR49_RS04700 [WP_005054989_1] or RR49_RS00490 [WP_045245788_1] or RR49_RS07470 [WP_045247457_1] or RR49_RS09405 [WP_045247810_1] or RR49_RS10515 [WP_045248172_1].
- Decanoyl-CoA (n-C10:0CoA) + FAD <-> Trans-Dec-2-enoyl-CoA + FADH2 in the cytosol. Acyl-CoA dehydrogenase (decanoyl-CoA) (EC 1.3.99.3), encoded by RR49_RS06520 [WP_045247266_1] or RR49_RS07130 [WP_045247387_1] or RR49_RS07970 [WP_045247535_1].
- (S)-3-Hydroxydecanoyl-CoA + NAD+ -> 3-Oxodecanoyl-CoA + H+ + NADH in the cytosol. 3-hydroxyacyl-CoA dehydrogenase (3-oxodecanoyl-CoA) (EC 1.1.1.35), encoded by RR49_RS07475 [WP_045247458_1] or RR49_RS10515 [WP_045248172_1].
- Acetyl-CoA + Dodecanoyl-CoA (n-C12:0CoA) <-> 3-Oxotetradecanoyl-CoA + CoA in the cytosol. Acetyl-CoA C-acyltransferase (dodecanoyl-CoA) (r) (EC 2.3.1.9), encoded by RR49_RS08220 [WP_045247601_1] or RR49_RS10520 [WP_045248048_1] or WP_084603757.1.
- 3-Oxotetradecanoyl-CoA + H+ + NADH <-> (S)-3-Hydroxytetradecanoyl-CoA + NAD+ in the cytosol. 3-hydroxyacyl-CoA dehydrogenase (3-oxotetradecanoyl-CoA) (EC 1.1.1.35), encoded by RR49_RS04695 [WP_005054991_1] or RR49_RS10515 [WP_045248172_1].
- (S)-3-Hydroxytetradecanoyl-CoA + NAD+ -> 3-Oxotetradecanoyl-CoA + H+ + NADH in the cytosol. 3-hydroxyacyl-CoA dehydrogenase (3-oxotetradecanoyl-CoA) (EC 1.1.1.35), encoded by RR49_RS07475 [WP_045247458_1] or RR49_RS10515 [WP_045248172_1].
- Acetyl-CoA + Tetradecanoyl-CoA (n-C14:0CoA) <-> 3-Oxohexadecanoyl-CoA + CoA in the cytosol. Acetyl-CoA C-acyltransferase (tetradecanoyl-CoA) (r) (EC 2.3.1.9), encoded by RR49_RS08220 [WP_045247601_1] or RR49_RS10520 [WP_045248048_1] or WP_084603757.1.
- 3-Oxohexadecanoyl-CoA + H+ + NADH <-> (S)-3-Hydroxyhexadecanoyl-CoA + NAD+ in the cytosol. 3-hydroxyacyl-CoA dehydrogenase (3-oxohexadecanoyl-CoA) (EC 1.1.1.35), encoded by RR49_RS04695 [WP_005054991_1] or RR49_RS10515 [WP_045248172_1].
- (S)-3-Hydroxyhexadecanoyl-CoA + NAD+ -> 3-Oxohexadecanoyl-CoA + H+ + NADH in the cytosol. 3-hydroxyacyl-CoA dehydrogenase (3-oxohexadecanoyl-CoA) (EC 1.1.1.35), encoded by RR49_RS07475 [WP_045247458_1] or RR49_RS10515 [WP_045248172_1].
- 3-Oxooctadecanoyl-CoA + CoA <-> Acetyl-CoA + Palmitoyl-CoA (n-C16:0CoA) in the cytosol. Acetyl-CoA acyltransferase (hexadecanoyl-CoA), (r), encoded by RR49_RS08220 [WP_045247601_1] or RR49_RS10520 [WP_045248048_1] or WP_084603757.1.
- Acetyl-CoA + ATP + Bicarbonate -> ADP + H+ + Malonyl-CoA + Phosphate in the cytosol. Acetyl-CoA carboxylase (EC 6.4.1.2), no gene assigned.
- Acyl carrier protein + Malonyl-CoA <-> CoA + Malonyl-[acyl-carrier protein] in the cytosol. Malonyl-CoA-ACP transacylase (EC 2.3.1.86), encoded by RR49_RS04505 [WP_045246873_1].
- Acetyl-ACP + H+ + Malonyl-[acyl-carrier protein] -> Acyl carrier protein + Acetoacetyl-ACP + CO2 in the cytosol. Beta-ketoacyl-ACP synthase (EC 2.3.1.86), encoded by RR49_RS04490 [WP_045246870_1].
- Acyl carrier protein + Acetyl-CoA <-> Acetyl-ACP + CoA in the cytosol. Acetyl-CoA ACP transacylase (EC 2.3.1.86), encoded by RR49_RS04490 [WP_045246870_1].
- Acetyl-CoA + H+ + Malonyl-[acyl-carrier protein] -> Acetoacetyl-ACP + CO2 + CoA in the cytosol. Beta-ketoacyl-ACP synthase (2) (EC 2.3.1.180), encoded by RR49_RS04490 [WP_045246870_1].
- Dodecanoyl-ACP (n-C12:0ACP) + 2 H+ + Malonyl-[acyl-carrier protein] + NADPH -> (R)-3-Hydroxytetradecanoyl-[acyl-carrier protein] + Acyl carrier protein + CO2 + NADP+ in the cytosol. 3-hydroxy-myristoyl-ACP synthesis, encoded by RR49_RS04490 [WP_045246870_1] and WP_045248590.1.
- H+ + Malonyl-[acyl-carrier protein] -> Acetyl-ACP + CO2 in the cytosol. Malonyl-ACP decarboxylase (EC 4.1.1.87), encoded by RR49_RS04490 [WP_045246870_1].
- 3-Oxododecanoyl-CoA + CoA -> Acetyl-CoA + Decanoyl-CoA (n-C10:0CoA) in the cytosol. Acetyl-CoA C-acyltransferase (decanoyl-CoA) (r) (EC 2.3.1.9), encoded by RR49_RS08220 [WP_045247601_1] or RR49_RS10520 [WP_045248048_1] or WP_084603757.1.
- 3-Oxododecanoyl-CoA + H+ + NADH <-> (S)-3-Hydroxydodecanoyl-CoA + NAD+ in the cytosol. 3-hydroxyacyl-CoA dehydrogenase (3-oxododecanoyl-CoA) (EC 1.1.1.35), encoded by RR49_RS04695 [WP_005054991_1] or RR49_RS10515 [WP_045248172_1].
- (S)-3-Hydroxydodecanoyl-CoA + NAD+ -> 3-Oxododecanoyl-CoA + H+ + NADH in the cytosol. 3-hydroxyacyl-CoA dehydrogenase (3-oxododecanoyl-CoA) (EC 1.1.1.35), encoded by RR49_RS07475 [WP_045247458_1] or RR49_RS10515 [WP_045248172_1].
- 3-Oxooctadecanoyl-CoA + H+ + NADH <-> (S)-3-Hydroxyoctadecanoyl-CoA + NAD+ in the cytosol. 3-hydroxyacyl-CoA dehydrogenase (3-oxooctadecanoyl-CoA), peroxisomal (EC 1.1.1.35), encoded by RR49_RS04695 [WP_005054991_1] or RR49_RS10515 [WP_045248172_1].
- (S)-3-Hydroxyoctadecanoyl-CoA + NAD+ -> 3-Oxooctadecanoyl-CoA + H+ + NADH in the cytosol. 3-hydroxyacyl-CoA dehydrogenase (3-oxooctadecanoyl-CoA) (EC 1.1.1.35), encoded by RR49_RS10515 [WP_045248172_1].

Genes: RR49_RS04665, RR49_RS08220, RR49_RS10520, RR49_RS12940, WP_084603757.1, RR49_RS06520, RR49_RS07130, RR49_RS07970, RR49_RS04490, RR49_RS04700, RR49_RS07470, RR49_RS09405, RR49_RS00490, RR49_RS10515, RR49_RS04695, RR49_RS07475, WP_045248590.1, RR49_RS04505